Fatty acid degradation - Aneurinibacillus thermoaerophilus
KEGG pathway athe00071
Organism: Aneurinibacillus thermoaerophilus (Prokaryotes > Bacteria > Bacilli > Aneurinibacillus)
Genes are placed on KEGG's reference pathway by orthology. The organism may not use every step.
Class: Metabolism > Lipid metabolism

beta-Oxidation (module M00087, partly present):
1) Palmitoyl-CoA => trans-Hexadec-2-enoyl-CoA. Reaction R01279. No gene is listed for this step.
2) trans-Hexadec-2-enoyl-CoA <=> (S)-3-Hydroxyhexadecanoyl-CoA. (S)-3-Hydroxyhexadecanoyl-CoA <=> trans-Hexadec-2-enoyl-CoA + H2O (R04738, EC 4.2.1.17). Catalysed by enoyl-CoA hydratase: K3F53_10730; enoyl-CoA hydratase: K3F53_15140.
3) (S)-3-Hydroxyhexadecanoyl-CoA <=> 3-Oxopalmitoyl-CoA. (S)-3-Hydroxyhexadecanoyl-CoA + NAD+ <=> 3-Oxopalmitoyl-CoA + NADH + H+ (R04737, EC 1.1.1.35). Catalysed by 3-hydroxyacyl-CoA dehydrogenase: K3F53_08065.
4) 3-Oxopalmitoyl-CoA <=> Tetradecanoyl-CoA + Acetyl-CoA. Tetradecanoyl-CoA + Acetyl-CoA <=> CoA + 3-Oxopalmitoyl-CoA (R03991, EC 2.3.1.16). Catalysed by acetyl-CoA acyltransferase: K3F53_08070.
5) Tetradecanoyl-CoA => trans-Tetradec-2-enoyl-CoA. Reaction R03990. No gene is listed for this step.
6) trans-Tetradec-2-enoyl-CoA <=> (S)-3-Hydroxytetradecanoyl-CoA. (S)-3-Hydroxytetradecanoyl-CoA <=> trans-Tetradec-2-enoyl-CoA + H2O (R04740, EC 4.2.1.17). Catalysed by enoyl-CoA hydratase: K3F53_10730; enoyl-CoA hydratase: K3F53_15140.
7) (S)-3-Hydroxytetradecanoyl-CoA <=> 3-Oxotetradecanoyl-CoA. (S)-3-Hydroxytetradecanoyl-CoA + NAD+ <=> 3-Oxotetradecanoyl-CoA + NADH (R04739, EC 1.1.1.35). Catalysed by 3-hydroxyacyl-CoA dehydrogenase: K3F53_08065.
8) 3-Oxotetradecanoyl-CoA <=> Lauroyl-CoA + Acetyl-CoA. Lauroyl-CoA + Acetyl-CoA <=> CoA + 3-Oxotetradecanoyl-CoA (R03858, EC 2.3.1.16). Catalysed by acetyl-CoA acyltransferase: K3F53_08070.
9) Lauroyl-CoA => 2-trans-Dodecenoyl-CoA. Reaction R03857. No gene is listed for this step.
10) 2-trans-Dodecenoyl-CoA <=> (S)-3-Hydroxydodecanoyl-CoA. (S)-3-Hydroxydodecanoyl-CoA <=> 2-trans-Dodecenoyl-CoA + H2O (R04170, EC 4.2.1.17). Catalysed by enoyl-CoA hydratase: K3F53_10730; enoyl-CoA hydratase: K3F53_15140.
11) (S)-3-Hydroxydodecanoyl-CoA <=> 3-Oxododecanoyl-CoA. (S)-3-Hydroxydodecanoyl-CoA + NAD+ <=> 3-Oxododecanoyl-CoA + NADH + H+ (R04741, EC 1.1.1.35). Catalysed by 3-hydroxyacyl-CoA dehydrogenase: K3F53_08065.
12) 3-Oxododecanoyl-CoA <=> Decanoyl-CoA + Acetyl-CoA. Decanoyl-CoA + Acetyl-CoA <=> CoA + 3-Oxododecanoyl-CoA (R04742, EC 2.3.1.16). Catalysed by acetyl-CoA acyltransferase: K3F53_08070.
13) Decanoyl-CoA => trans-Dec-2-enoyl-CoA. Reaction R04754. No gene is listed for this step.
14) trans-Dec-2-enoyl-CoA <=> (S)-Hydroxydecanoyl-CoA. (S)-Hydroxydecanoyl-CoA <=> trans-Dec-2-enoyl-CoA + H2O (R04744, EC 4.2.1.17). Catalysed by enoyl-CoA hydratase: K3F53_10730; enoyl-CoA hydratase: K3F53_15140.
15) (S)-Hydroxydecanoyl-CoA <=> 3-Oxodecanoyl-CoA. (S)-Hydroxydecanoyl-CoA + NAD+ <=> 3-Oxodecanoyl-CoA + NADH + H+ (R04743, EC 1.1.1.35). Catalysed by 3-hydroxyacyl-CoA dehydrogenase: K3F53_08065.
16) 3-Oxodecanoyl-CoA <=> Octanoyl-CoA + Acetyl-CoA. Octanoyl-CoA + Acetyl-CoA <=> CoA + 3-Oxodecanoyl-CoA (R03778, EC 2.3.1.16). Catalysed by acetyl-CoA acyltransferase: K3F53_08070.
17) Octanoyl-CoA => trans-Oct-2-enoyl-CoA. Reaction R03777. No gene is listed for this step.
18) trans-Oct-2-enoyl-CoA <=> (S)-3-Hydroxyoctanoyl-CoA. (S)-3-Hydroxyoctanoyl-CoA <=> trans-Oct-2-enoyl-CoA + H2O (R04746, EC 4.2.1.17). Catalysed by enoyl-CoA hydratase: K3F53_10730; enoyl-CoA hydratase: K3F53_15140.
19) (S)-3-Hydroxyoctanoyl-CoA <=> 3-Oxooctanoyl-CoA. (S)-3-Hydroxyoctanoyl-CoA + NAD+ <=> 3-Oxooctanoyl-CoA + NADH + H+ (R04745, EC 1.1.1.35). Catalysed by 3-hydroxyacyl-CoA dehydrogenase: K3F53_08065.
20) 3-Oxooctanoyl-CoA <=> Hexanoyl-CoA + Acetyl-CoA. Hexanoyl-CoA + Acetyl-CoA <=> CoA + 3-Oxooctanoyl-CoA (R04747, EC 2.3.1.16). Catalysed by acetyl-CoA acyltransferase: K3F53_08070.
21) Hexanoyl-CoA => trans-Hex-2-enoyl-CoA. Hexanoyl-CoA + FAD <=> trans-Hex-2-enoyl-CoA + FADH2 (R04751, EC 1.3.8.1). Catalysed by butyryl-CoA dehydrogenase: K3F53_17715.
22) trans-Hex-2-enoyl-CoA <=> (S)-Hydroxyhexanoyl-CoA. (S)-Hydroxyhexanoyl-CoA <=> trans-Hex-2-enoyl-CoA + H2O (R04749, EC 4.2.1.17). Catalysed by enoyl-CoA hydratase: K3F53_10730.
23) (S)-Hydroxyhexanoyl-CoA <=> 3-Oxohexanoyl-CoA. (S)-Hydroxyhexanoyl-CoA + NAD+ <=> 3-Oxohexanoyl-CoA + NADH + H+ (R04748, EC 1.1.1.35). Catalysed by 3-hydroxyacyl-CoA dehydrogenase: K3F53_08065.
24) 3-Oxohexanoyl-CoA <=> Butanoyl-CoA + Acetyl-CoA. Acetyl-CoA + Butanoyl-CoA <=> CoA + 3-Oxohexanoyl-CoA (R01177, EC 2.3.1.16, 2.3.1.9). Catalysed by acetyl-CoA C-acetyltransferase: K3F53_09660, K3F53_10710, K3F53_17540, K3F53_17735; acetyl-CoA acyltransferase: K3F53_08070.
25) Butanoyl-CoA => Crotonoyl-CoA. Butanoyl-CoA + FAD <=> FADH2 + Crotonoyl-CoA (R01175, EC 1.3.8.1). Catalysed by butyryl-CoA dehydrogenase: K3F53_17715.
26) Crotonoyl-CoA <=> (S)-3-Hydroxybutanoyl-CoA. (S)-3-Hydroxybutanoyl-CoA <=> Crotonoyl-CoA + H2O (R03026, EC 4.2.1.17). Catalysed by enoyl-CoA hydratase: K3F53_10730; enoyl-CoA hydratase: K3F53_15140.
27) (S)-3-Hydroxybutanoyl-CoA <=> Acetoacetyl-CoA. (S)-3-Hydroxybutanoyl-CoA + NAD+ <=> Acetoacetyl-CoA + NADH + H+ (R01975, EC 1.1.1.35). Catalysed by 3-hydroxyacyl-CoA dehydrogenase: K3F53_08065.
28) Acetoacetyl-CoA <=> Acetyl-CoA. 2 Acetyl-CoA <=> CoA + Acetoacetyl-CoA (R00238, EC 2.3.1.16, 2.3.1.9). Catalysed by acetyl-CoA C-acetyltransferase: K3F53_09660, K3F53_10710, K3F53_17540, K3F53_17735; acetyl-CoA acyltransferase: K3F53_08070.

Further reactions:
  Hexadecanoic acid <=> Palmitoyl-CoA. ATP + Hexadecanoic acid + CoA <=> AMP + Palmitoyl-CoA + Diphosphate (R01280, EC 6.2.1.3). Catalysed by long-chain-fatty-acid---CoA ligase: K3F53_05730, K3F53_08080, K3F53_14250.
  Primary alcohol <=> Aldehyde. Primary alcohol + NAD+ <=> Aldehyde + NADH + H+ (R00623, EC 1.1.1.1). Catalysed by alcohol dehydrogenase: K3F53_08260.
  Aldehyde <=> Fatty acid. Aldehyde + NAD+ + H2O <=> Fatty acid + NADH + H+ (R00631, EC 1.2.1.3). Catalysed by aldehyde dehydrogenase (NAD+): K3F53_05820, K3F53_09405.

Modules complete in this genome:
  beta-Oxidation, acyl-CoA synthesis (M00086)
